One subsystem of Gut microbiome atlas model msp_1087, a genome-scale metabolic model of unclassified Mailhella (metagenomic species pangenome msp_1087): 12 reactions.
The model file names no subsystems; reactions are grouped by the subsystem or pathway that their identifiers have in BiGG, VMH, KEGG or MetaCyc, so a group may be only a fragment of its pathway.

reaction | equation | compartment | EC | gene rule | PMID
CDPglycerol phosphoglycerohydrolase | H2O + CDPglycerol -> CMP + Glycerol-3-phosphate | cytosol | 3.6.1.16 | - | -
sn-Glycerol-3-phosphate:(acceptor) 2-oxidoreductase | FAD + Glycerol-3-phosphate <-> Glycerone-phosphate + FADH2 | cytosol | 1.1.99.5 | - | -
CDPdiacylglycerol:sn-glycerol-3-phosphate 3-phosphatidyltransferase | Glycerol-3-phosphate + CDP-diacylglycerol -> CMP + Phosphatidylglycerophosphate | cytosol | 2.7.8.5 | - | -
Phosphatidylglycerophosphate phosphohydrolase | H2O + Phosphatidylglycerophosphate -> Phosphate + H+ + Phosphatidylglycerol | cytosol | 3.1.3.27 | - | -
cardiolipin synthase | 2 Phosphatidylglycerol <-> Glycerol + Cardiolipin | cytosol | 2.7.8.- | - | -
sn-Glycero-3-phosphocholine glycerophosphohydrolase | H2O + Glycerophosphocholine -> Glycerol-3-phosphate + Choline | cytosol | 3.1.4.2, 3.1.4.46 | - | -
sn-Glycero-3-phosphoethanolamine glycerophosphohydrolase | H2O + Glycerophosphoethanolamine -> Glycerol-3-phosphate + Aminoethanol | cytosol | 3.1.4.2, 3.1.4.46 | - | -
CTP:phosphatidate cytidyltransferase | CTP + 1,2-diacyl-sn-glycerol 3-phosphate <-> PPi + CDP-diacylglycerol | cytosol | 2.7.7.41 | - | -
Phsophatidyl-L-serine carboxy-lyase | H+ + ps_BS -> CO2 + Phosphatidylethanolamine | cytosol | 4.1.1.65 | - | -
S-Adenosyl-L-methionine:phosphatidylethanolamine N-methyltransferase | S-Adenosyl-L-methionine + Phosphatidylethanolamine -> S-Adenosyl-homocysteine + H+ + Phosphatidyl-N-methylethanolamine | cytosol | 2.1.1.17 | - | -
S-Adenosyl-L-methionine:phosphatidyl-N-methylethanolamine | S-Adenosyl-homocysteine + H+ + Lecithin -> S-Adenosyl-L-methionine + Phosphatidyl-N-dimethylethanolamine | cytosol | 2.1.1.71 | - | -
S-Adenosyl-L-methionine:phosphatidyl-N-methylethanolamine | S-Adenosyl-L-methionine + Phosphatidyl-N-methylethanolamine <-> S-Adenosyl-homocysteine + Phosphatidyl-N-dimethylethanolamine | cytosol | 2.1.1.71 | - | -

Subsystem: Glycerophospholipid metabolism